# Chlorocyclohexane and chlorobenzene degradation - Kineobactrum salinum
KEGG pathway kim00361
Organism: Kineobactrum salinum (Prokaryotes > Bacteria > other Gammaproteobacteria > Kineobactrum)
Projected from a reference pathway through KEGG orthologs, so not all of it need apply to this organism.
Class: Metabolism > Xenobiotics biodegradation and metabolism

[Reactions]
* 2-Chloromaleylacetate => 2-Maleylacetate. 2-Chloromaleylacetate + NADH <=> 2-Maleylacetate + NAD+ + Cl- (R05355, EC 1.3.1.32). Catalysed by maleylacetate reductase: G3T16_05725.
* 2,5-Dichloro-carboxymethylenebut-2-en-4-olide => 2,5-Dichloro-4-oxohex-2-enedioate. 2,5-Dichloro-carboxymethylenebut-2-en-4-olide + H2O <=> 2,5-Dichloro-4-oxohex-2-enedioate (R06835, EC 3.1.1.45). Catalysed by carboxymethylenebutenolidase: G3T16_15945.
* 2,5-Dichloro-4-oxohex-2-enedioate => 2-Chloro-3-oxoadipate. 2,5-Dichloro-4-oxohex-2-enedioate + 2 NADH + 2 H+ <=> 2-Chloro-3-oxoadipate + Hydrochloric acid + 2 NAD+ (R06848, EC 1.3.1.32). Catalysed by maleylacetate reductase: G3T16_05725.
* cis-2-Chloro-4-carboxymethylenebut-2-en-1,4-olide => 2-Chloromaleylacetate. cis-2-Chloro-4-carboxymethylenebut-2-en-1,4-olide + H2O <=> 2-Chloromaleylacetate (R05511, EC 3.1.1.45). Catalysed by carboxymethylenebutenolidase: G3T16_15945.
* trans-4-Carboxymethylenebut-2-en-4-olide => 2-Maleylacetate. trans-4-Carboxymethylenebut-2-en-4-olide + H2O <=> 2-Maleylacetate (R06838, EC 3.1.1.45). Catalysed by carboxymethylenebutenolidase: G3T16_15945.
* cis-4-Carboxymethylenebut-2-en-4-olide => 2-Maleylacetate. cis-4-Carboxymethylenebut-2-en-4-olide + H2O <=> 2-Maleylacetate (R03893, EC 3.1.1.45). Catalysed by carboxymethylenebutenolidase: G3T16_15945.
* Protoanemonin => cis-Acetylacrylate. Protoanemonin + H2O <=> cis-Acetylacrylate (R05510, EC 3.1.1.45). Catalysed by carboxymethylenebutenolidase: G3T16_15945.
* 2,3,5-Trichlorodienelactone => 2,3,5-Trichloromaleylacetate. 2,3,5-Trichlorodienelactone + H2O <=> 2,3,5-Trichloromaleylacetate (R09136, EC 3.1.1.45). Catalysed by carboxymethylenebutenolidase: G3T16_15945.
* 2,3,5-Trichloromaleylacetate => 2,4-Dichloro-3-oxoadipate. 2,3,5-Trichloromaleylacetate + 2 NADH + 2 H+ <=> 2,4-Dichloro-3-oxoadipate + 2 NAD+ + Hydrochloric acid (R09137, EC 1.3.1.32). Catalysed by maleylacetate reductase: G3T16_05725.
* 2,3,5-Trichloromaleylacetate => 2,4-Dichloro-3-oxoadipate. 2,3,5-Trichloromaleylacetate + 2 NADPH + 2 H+ <=> 2,4-Dichloro-3-oxoadipate + 2 NADP+ + Hydrochloric acid (R09138, EC 1.3.1.32). Catalysed by maleylacetate reductase: G3T16_05725.
